EMBL GEMs Thermus islandicus DSM 21543: Alanine and Aspartate Metabolism
Organism: Thermus islandicus DSM 21543
4 reactions and 5 genes.
The model file names no subsystems; reactions are grouped by the subsystem or pathway that their identifiers have in BiGG, VMH, KEGG or MetaCyc, so a group may be only a fragment of its pathway.

reaction | equation | compartment | EC | gene rule | PMID
Alanine racemase | L-Alanine ⇌ D-Alanine | cytosol | 5.1.1.1 | WP_028490577.1 | -
Aspartate semialdehyde dehydrogenase  irreversible | 4-Phospho-L-aspartate + H+ + NADPH → L-Aspartate 4-semialdehyde + NADP+ + Phosphate | cytosol | 1.2.1.11 | WP_022797950.1 | -
Asparagine synthase (glutamine-hydrolysing) | L-Aspartate + ATP + L-Glutamine + H2O → AMP + L-Asparagine + L-Glutamate + H+ + Diphosphate | cytosol | 6.3.5.4 | WP_022798872.1 | -
Aspartate transaminase | 2-Oxoglutarate + L-Aspartate ⇌ L-Glutamate + Oxaloacetate | cytosol | 2.6.1.1 | WP_022797512.1 or WP_022798964.1 | -

Genes: WP_028490577.1, WP_022797950.1, WP_022798872.1, WP_022797512.1, WP_022798964.1